Organism: Algoriphagus sanaruensis. Proteins placed by automatic annotation (unreviewed entries).

Member: phosphatidylglycerol--prolipoprotein diacylglyceryl transferase (EC 2.5.1.145). Genes: lgt (AO498_13220, A0A142EQJ7)
  L-cysteinyl-[prolipoprotein] + a 1,2-diacyl-sn-glycero-3-phospho-(1'-sn-glycerol) = an S-1,2-diacyl-sn-glyceryl-L-cysteinyl-[prolipoprotein] + sn-glycerol 1-phosphate + H(+) [RHEA:56712]

Pathway: lipoprotein biosynthesis (diacylglyceryl transfer) (protein modification) in Algoriphagus sanaruensis.
